cytokinins 7-N-glucoside biosynthesis

Organism: Thellungiella parvula
Source: TparvulaCyc enzyme list, placed on PMN pathways by enzyme name (computationally predicted pathway/genome database)

Identifier: PWY-2881
Synonyms: cytokinins conjugates biosynthesis
Pathway class: Cytokinin Biosynthesis; Metabolic Clusters
Evidence in the reference record: experimental
References: PMID 1534621, 15342621

Summary (from the reference record of this pathway):
Several types of cytokinins conjugation exist which render cytokinins inactive. When plants are subjected to high levels of cytokinin application, the major conjugate that forms is the 7-N-glucoside [PMID 15342621]. In contrast to the O-glucosides, the 7-N- and 9-N-glucosides are resistant to glucosidases [PMID 8235622], and this feature, together with their accimilation in the plant, has led to the suggestion that N-glucosylation is involved in detoxification [PMID 15342621].

Reaction steps:
1. UDP-α-D-glucose + trans-zeatin-O-glucoside => H+ + trans-zeatin-O-glucoside-7-N-glucoside + UDP (EC 2.4.1; RXN-4736)
   enzyme: trans-zeatin-O-glucoside UDP glycosyltransferase, encoded by TP6G37010, TP6G37040, TP5G06760
2. UDP-α-D-glucose + cis-zeatin => H+ + cis-zeatin-7-N-glucoside + UDP (EC 2.4.1; RXN-4733)
   enzyme: UDP-glucose:cis-zeatin 7-N-glucosyltransferase, encoded by TP6G37010, TP6G37040, TP5G06760
3. UDP-α-D-glucose + kinetin => H+ + kinetin-7-N-glucoside + UDP (EC 2.4.1; RXN-4731)
   enzyme: UDP-glucose:kinetin 7-N-glucosyltransferase, encoded by TP6G37010, TP6G37040, TP5G06760
4. UDP-α-D-glucose + benzyladenine => H+ + benzyladenine-7-N-glucoside + UDP (EC 2.4.1; RXN-4729)
   enzyme: UDP-glucose:benzyladenine 7-N-glucosyltransferase, encoded by TP6G37010, TP6G37040, TP5G06760
5. UDP-α-D-glucose + N6-dimethylallyladenine => H+ + isopentenyladenine-7-N-glucoside + UDP (EC 2.4.1; RXN-4727)
   enzyme: UDP-glucose:isopentenyladenine 7-N-glucosyltransferase, encoded by TP6G37010, TP6G37040, TP5G06760
6. UDP-α-D-glucose + dihydrozeatin => H+ + dihydrozeatin-7-N-glucose + UDP (EC 2.4.1; RXN-4724)
   no enzyme is linked to this step in the database
7. UDP-α-D-glucose + trans-zeatin => H+ + trans-zeatin-7-N-glucoside + UDP (EC 2.4.1; RXN-4721)
   enzyme: UDP-glucose:trans-zeatin 7-N-glucosyltransferase, encoded by TP6G37010, TP6G37040, TP5G06760

Genes (3): TP6G37010, TP6G37040, TP5G06760
